Organism: Mus musculus (translated from human by orthology)
Evidence: text mining, prediction, high-throughput screens or automatic expansion of pathway diagrams; not curated as such by hand

Text-mined or predicted regulation:
- Insr (Insulin receptor) acts on [this gene product] [NetworKIN; PMID 17570479]
- Phosphorylation at Tyr70 by Insr [KEA; PMID 17570479]

Target: Ddx3y
Identifier: Q62095
Protein name: ATP-dependent RNA helicase DDX3Y